Organism: Szabonella alba. Proteins placed by automatic annotation (unreviewed entries).

Sub-pathway: UDP-alpha-D-glucuronate from UDP-alpha-D-glucose
Step 1 of 1: UDP-glucose 6-dehydrogenase (EC 1.1.1.22). Genes: JL811_19125 (A0A8K0VCU8)
  UDP-alpha-D-glucose + 2 NAD(+) + H2O = UDP-alpha-D-glucuronate + 2 NADH + 3 H(+) [RHEA:23596]

Pathway: UDP-alpha-D-glucuronate biosynthesis (nucleotide-sugar biosynthesis) in Szabonella alba.
